A KEGG organism pathway
Organism: Methylocystis parvus (Prokaryotes > Bacteria > Alphaproteobacteria > Methylocystis)
Genes are placed on KEGG's reference pathway by orthology. The organism may not use every step.
Only part of this genome's gene assignments is listed here.

Reactions
  Succinate semialdehyde => Succinate. Succinate semialdehyde + NAD+ + H2O <=> Succinate + NADH + H+ (R00713, EC 1.2.1.16). Catalysed by succinate-semialdehyde dehydrogenase / glutarate-semialdehyde dehydrogenase: F7D14_17415.
  Succinate semialdehyde => Succinate. Succinate semialdehyde + NADP+ + H2O <=> Succinate + NADPH + H+ (R00714, EC 1.2.1.16, 1.2.1.79). Catalysed by succinate-semialdehyde dehydrogenase / glutarate-semialdehyde dehydrogenase: F7D14_17415.
  L-Glutamate <=> Ammonia + 2-Oxoglutarate. L-Glutamate + NAD+ + H2O <=> 2-Oxoglutarate + Ammonia + NADH + H+ (R00243, EC 1.4.1.2, 1.4.1.3). Catalysed by glutamate dehydrogenase (NAD(P)+): F7D14_10450; glutamate dehydrogenase: F7D14_04385.
  L-Glutamate <=> Ammonia + 2-Oxoglutarate. L-Glutamate + NADP+ + H2O <=> 2-Oxoglutarate + Ammonia + NADPH + H+ (R00248, EC 1.4.1.13, 1.4.1.3). Catalysed by glutamate dehydrogenase (NAD(P)+): F7D14_10450; glutamate synthase (NADPH) small chain: F7D14_16430.
  L-Glutamine + 2-Oxoglutarate => L-Glutamate. 2 L-Glutamate + NADP+ <=> L-Glutamine + 2-Oxoglutarate + NADPH + H+ (R00114, EC 1.4.1.13). Catalysed by glutamate synthase (NADPH) small chain: F7D14_16430.
  L-Glutamate => L-Glutamine. ATP + L-Glutamate + Ammonia <=> ADP + Orthophosphate + L-Glutamine (R00253, EC 6.3.1.2). Catalysed by glutamine synthetase: glnA (F7D14_12375).
  L-Glutamine => Ammonia + L-Glutamate. L-Glutamine + H2O <=> L-Glutamate + Ammonia (R00256, EC 3.5.1.2, 6.3.5.5). Catalysed by carbamoyl-phosphate synthase large subunit: carB (F7D14_14705); carbamoyl-phosphate synthase small subunit: carA (F7D14_12720); phosphoribosylformylglycinamidine synthase subunit PurQ / glutaminase: purQ (F7D14_13155).
  L-Glutamine => Carbamoyl phosphate. 2 ATP + L-Glutamine + HCO3- + H2O <=> 2 ADP + Orthophosphate + L-Glutamate + Carbamoyl phosphate (R00575, EC 6.3.5.5). Catalysed by carbamoyl-phosphate synthase large subunit: carB; carbamoyl-phosphate synthase small subunit: carA.
  L-Glutamine => D-Glucosamine 6-phosphate. L-Glutamine + D-Fructose 6-phosphate <=> L-Glutamate + D-Glucosamine 6-phosphate (R00768, EC 2.6.1.16). Catalysed by glutamine---fructose-6-phosphate transaminase (isomerizing): glmS (F7D14_12875).
  L-Glutamine => 5-Phosphoribosylamine. 5-Phosphoribosylamine + Diphosphate + L-Glutamate <=> L-Glutamine + 5-Phospho-alpha-D-ribose 1-diphosphate + H2O (R01072, EC 2.4.2.14). Catalysed by amidophosphoribosyltransferase: F7D14_17630.
  (S)-1-Pyrroline-5-carboxylate <=> L-Glutamate. (S)-1-Pyrroline-5-carboxylate + NAD+ + 2 H2O <=> L-Glutamate + NADH + H+ (R00707, EC 1.2.1.88). Catalysed by RHH-type transcriptional regulator, proline utilization regulon repressor / proline dehydrogenase / delta 1-pyrroline-5-carboxylate dehydrogenase: putA (F7D14_18730).
  (S)-1-Pyrroline-5-carboxylate <=> L-Glutamate. (S)-1-Pyrroline-5-carboxylate + NADP+ + 2 H2O <=> L-Glutamate + NADPH + H+ (R00708, EC 1.2.1.88). Catalysed by RHH-type transcriptional regulator, proline utilization regulon repressor / proline dehydrogenase / delta 1-pyrroline-5-carboxylate dehydrogenase: putA.
  Pyruvate => L-Alanine. L-Alanine + NAD+ + H2O <=> Pyruvate + Ammonia + NADH + H+ (R00396, EC 1.4.1.1). Catalysed by alanine dehydrogenase: ald (F7D14_11240).
  L-Alanine => Pyruvate. L-Alanine + Glyoxylate <=> Pyruvate + Glycine (R00369, EC 2.6.1.44). Catalysed by alanine-glyoxylate transaminase / serine-glyoxylate transaminase / serine-pyruvate transaminase: F7D14_09140.
  L-Aspartate <=> Oxaloacetate. L-Aspartate + 2-Oxoglutarate <=> Oxaloacetate + L-Glutamate (R00355, EC 2.6.1.1). Catalysed by aspartate aminotransferase: F7D14_16655.
  L-Aspartate => Oxaloacetate. L-Aspartate + H2O + Oxygen <=> Oxaloacetate + Ammonia + Hydrogen peroxide (R00357, EC 1.4.3.16). Catalysed by L-aspartate oxidase: F7D14_17335.
  L-Asparagine => L-Aspartate. L-Asparagine + H2O <=> L-Aspartate + Ammonia (R00485, EC 3.5.1.1). Catalysed by L-asparaginase / beta-aspartyl-peptidase: F7D14_01450.
  L-Aspartate <=> L-Asparagine. ATP + L-Aspartate + L-Glutamine + H2O <=> AMP + Diphosphate + L-Asparagine + L-Glutamate (R00578, EC 6.3.5.4). Catalysed by asparagine synthase (glutamine-hydrolysing): asnB (F7D14_18280).
  L-Aspartate => N6-(1,2-Dicarboxyethyl)-AMP. GTP + IMP + L-Aspartate <=> GDP + Orthophosphate + N6-(1,2-Dicarboxyethyl)-AMP (R01135, EC 6.3.4.4). Catalysed by adenylosuccinate synthase: F7D14_14005.
  N6-(1,2-Dicarboxyethyl)-AMP => Fumarate. N6-(1,2-Dicarboxyethyl)-AMP <=> Fumarate + AMP (R01083, EC 4.3.2.2). Catalysed by adenylosuccinate lyase: F7D14_02925.
  L-Aspartate => N-Carbamoyl-L-aspartate. Carbamoyl phosphate + L-Aspartate <=> Orthophosphate + N-Carbamoyl-L-aspartate (R01397, EC 2.1.3.2). Catalysed by aspartate carbamoyltransferase catalytic subunit: F7D14_17315.
  L-Aspartate => N-(L-Arginino)succinate. ATP + L-Citrulline + L-Aspartate <=> AMP + Diphosphate + N-(L-Arginino)succinate (R01954, EC 6.3.4.5). Catalysed by argininosuccinate synthase: F7D14_10880.
  N-(L-Arginino)succinate => Fumarate. N-(L-Arginino)succinate <=> Fumarate + L-Arginine (R01086, EC 4.3.2.1). Catalysed by argininosuccinate lyase: argH (F7D14_05435).

Name of this pathway: Alanine, aspartate and glutamate metabolism - Methylocystis parvus
KEGG pathway mpar00250
Class: Metabolism > Amino acid metabolism
